KBase model GCF_000144915.1: Alanine, aspartate and glutamate metabolism
Organism: Acidilobus saccharovorans 345-15
10 reactions and 8 genes.
The model file names no subsystems; reactions are grouped by the subsystem or pathway that their identifiers have in BiGG, VMH, KEGG or MetaCyc, so a group may be only a fragment of its pathway.

1. (S)-1-pyrroline-5-carboxylate:NAD+ oxidoreductase (rxn00503_c0), EC 1.5.1.12
   2 H2O + NAD + 1-Pyrroline-5-carboxylate <=> NADH + L-Glutamate + H+  (cytosol)
   Genes: ASAC_RS03730

2. L-glutamine:D-fructose-6-phosphate isomerase (deaminating) (rxn00555_c0), EC 2.6.1.16
   L-Glutamine + D-fructose-6-phosphate <=> L-Glutamate + D-Glucosamine phosphate  (cytosol)
   Genes: glmS and glmS

3. L-Glutamate:NAD+ oxidoreductase (deaminating) (rxn00182_c0), EC 1.4.1.2, 1.4.1.3, 1.4.1.4
   H2O + NAD + L-Glutamate <=> NADH + NH3 + 2-Oxoglutarate + H+  (cytosol)
   Genes: ASAC_RS06615

4. 4-Aminobutanoate:2-oxoglutarate aminotransferase (rxn01204_c0), EC 2.6.1.19
   2-Oxoglutarate + GABA <=> L-Glutamate + 4-Oxobutanoate  (cytosol)
   Genes: ASAC_RS01845

5. L-Glutamate:ammonia ligase (ADP-forming) (rxn00187_c0), EC 6.3.1.2
   ATP + NH3 + L-Glutamate => ADP + Phosphate + L-Glutamine + H+  (cytosol)
   Genes: glnA

6. L-Glutamate:NADP+ oxidoreductase (transaminating) (rxn00085_c0), EC 1.4.1.13
   NADP + 2 L-Glutamate <=> NADPH + 2-Oxoglutarate + L-Glutamine + H+  (cytosol)
   Genes: ASAC_RS07230

7. L-Glutamate:NADP+ oxidoreductase (deaminating) (rxn00184_c0), EC 1.4.1.3, 1.4.1.4
   H2O + NADP + L-Glutamate <=> NADPH + NH3 + 2-Oxoglutarate + H+  (cytosol)
   Genes: ASAC_RS06615

8. L-Aspartate:2-oxoglutarate aminotransferase (rxn00260_c0), EC 2.6.1.1
   2-Oxoglutarate + L-Aspartate <=> L-Glutamate + Oxaloacetate  (cytosol)
   Genes: ASAC_RS03140 and ASAC_RS04145

9. L-Alanine:2-oxoglutarate aminotransferase (rxn00191_c0), EC 2.6.1.2
   Pyruvate + L-Glutamate => 2-Oxoglutarate + L-Alanine  (cytosol)

10. L-aspartate:L-glutamine amido-ligase (AMP-forming) (rxn00416_c0), EC 6.3.5.4
   H2O + ATP + L-Aspartate + L-Glutamine => PPi + AMP + L-Glutamate + 2 H+ + L-Asparagine  (cytosol)

Genes: glmS, ASAC_RS03730, ASAC_RS06615, ASAC_RS01845, glnA, ASAC_RS03140, ASAC_RS04145, ASAC_RS07230